mevalonate pathway I in Saccharina japonica
Subsystem of 16bestgem Saccharina japonica, a genome-scale metabolic model of Saccharina japonica. It holds 7 reactions and 27 genes.

1. (R)-Mevalonate:NADP+ oxidoreductase (CoA acylating)
   2 NADP+ + CoA + (R)-mevalonate <=> 2 H+ + 2 NADPH + (S)-3-hydroxy-3-methylglutaryl-CoA  (cytosol)
   Genes: (SJ05150) or (SJ18779) or (SJ11381) or (SJ18779 and SJ05150) or (SJ11197 and SJ18775)

2. (S)-3-Hydroxy-3-methylglutaryl-CoA acetoacetyl-CoA-lyase
   acetoacetyl-CoA + H2O + acetyl-CoA <=> H+ + CoA + (S)-3-hydroxy-3-methylglutaryl-CoA  (cytosol)
   Genes: (SJ06617) or (SJ11593) or (SJ10960) or (SJ10959) or (SJ08807 and SJ08808) or (SJ10960 and SJ10959) or (SJ06617 and SJ11593)

3. Acetyl-CoA:acetyl-CoA C-acetyltransferase
   2 acetyl-CoA <=> acetoacetyl-CoA + CoA  (cytosol)
   Genes: (SJ16470) or (SJ21390) or (SJ14898) or (SJ21818) or (SJ09371) or (SJ14478) or (SJ21817 and SJ21818) or (SJ13207)

4. ATP:(R)-mevalonate 5-phosphotransferase
   (R)-mevalonate + ATP <=> H+ + (R)-5-phosphomevalonate + ADP  (cytosol)
   Genes: (SJ09599 and SJ11576) or (SJ11576)

5. ATP:(R)-5-phosphomevalonate phosphotransferase
   (R)-5-phosphomevalonate + ATP <=> (R)-mevalonate diphosphate + ADP  (cytosol)
   Genes: SJ04742

6. ATP:(R)-5-diphosphomevalonate carboxy-lyase (dehydrating)
   (R)-mevalonate diphosphate + ATP => 3-methylbut-3-en-1-yl diphosphate + CO2 + ADP + phosphate  (cytosol)
   Genes: (SJ12482) or (SJ05356)

7. Isopentenyl-diphosphate delta3-delta2-isomerase
   3-methylbut-3-en-1-yl diphosphate <=> prenyl diphosphate  (cytosol)
   Genes: (SJ15203) or (SJ13532) or (SJ22454)

Genes: SJ05150, SJ18779, SJ11381, SJ11197, SJ18775, SJ16470, SJ21390, SJ14898, SJ21818, SJ09371, SJ14478, SJ21817, SJ13207, SJ12482, SJ05356, SJ06617, SJ11593, SJ10960, SJ10959, SJ08807, SJ08808, SJ15203, SJ13532, SJ22454, SJ09599, SJ11576, SJ04742